EMBL GEMs Shewanella psychrophila WP2: Transport, Outer Membrane
Organism: Shewanella psychrophila WP2
37 reactions and 23 genes.
The model file names no subsystems; reactions are grouped by the subsystem or pathway that their identifiers have in BiGG, VMH, KEGG or MetaCyc, so a group may be only a fragment of its pathway.

1. 4-hydroxybenzaldehyde transport via diffusion (extracellular to periplasm)
   4-Hydroxybenzaldehyde [extracellular space] <=> 4-Hydroxybenzaldehyde [periplasm]
   Genes: WP_077755866.1

2. Adenosine transport via diffusion (extracellular to periplasm)
   Adenosine [extracellular space] <=> Adenosine [periplasm]
   Genes: WP_077755798.1

3. Arsenate transporter (extracellular to periplasm)
   Arsenate [extracellular space] <=> Arsenate [periplasm]
   Genes: WP_077755866.1

4. Butanol transport via diffusion (extracellular to periplasm)
   Butanol [extracellular space] <=> Butanol [periplasm]
   Genes: WP_077755866.1

5. Benzaldehyde transport via diffusion (Extra-organism to periplasm)
   Benzaldehyde [periplasm] <=> Benzaldehyde [extracellular space]
   Genes: WP_077755866.1

6. Benzoate transport via diffusion (extracellular to periplasm)
   Benzoate [extracellular space] <=> Benzoate [periplasm]
   Genes: WP_077755866.1

7. CHOLS LPAREN ex RPAREN
   Choline sulfate [extracellular space] <=> Choline sulfate [periplasm]
   Genes: WP_077751189.1

8. Chloramphenicol transport via TolC system
   Chloramphenicol [periplasm] + H+ [periplasm] => H+ [cytosol] + Chloramphenicol [extracellular space]
   Genes: (WP_077750770.1 and WP_077750771.1 and WP_077753317.1) or (WP_077750770.1 and WP_077750771.1 and WP_077755002.1) or (WP_077750770.1 and WP_077753317.1 and WP_077754197.1) or (WP_077750770.1 and WP_077754197.1 and WP_077755002.1)

9. Deoxyadenosine transport via diffusion (extracellular to periplasm)
   Deoxyadenosine [extracellular space] <=> Deoxyadenosine [periplasm]
   Genes: WP_077755798.1

10. Deoxycytidine transport via diffusion (extracellular to periplasm)
   Deoxycytidine [extracellular space] <=> Deoxycytidine [periplasm]
   Genes: WP_077755798.1

11. Fatty acid (dodecanoate) transport via facilitated irreversible diffusion (extracellular to periplasm)
   Dodecanoate (n-C12:0) [extracellular space] => Dodecanoate (n-C12:0) [periplasm]
   Genes: WP_077755614.1 or WP_077755726.1

12. Doxorubicin transport via TolC system
   Doxorubicin [periplasm] + H+ [periplasm] => H+ [cytosol] + Doxorubicin [extracellular space]
   Genes: (WP_077750770.1 and WP_077750771.1 and WP_077753317.1) or (WP_077750770.1 and WP_077750771.1 and WP_077755002.1) or (WP_077750770.1 and WP_077753317.1 and WP_077754197.1) or (WP_077750770.1 and WP_077754197.1 and WP_077755002.1)

13. Deoxyuridine transport via diffusion (extracellular to periplasm)
   Deoxyuridine [extracellular space] <=> Deoxyuridine [periplasm]
   Genes: WP_077755798.1

14. Fe-enterobactin transport via ton system (extracellular)
   Fe-enterobactin [extracellular space] + H+ [periplasm] => H+ [cytosol] + Fe-enterobactin [periplasm]
   Genes: (WP_077751032.1 and WP_077751033.1 and WP_077752578.1) or (WP_077751032.1 and WP_077751033.1 and WP_077752357.1 and WP_077754453.1) or (WP_077751032.1 and WP_077751033.1 and WP_077752525.1 and WP_077754453.1) or (WP_077751032.1 and WP_077751033.1 and WP_077754453.1 and WP_077754828.1) or (WP_077751032.1 and WP_077751033.1 and WP_077754453.1 and WP_077754941.1)

15. Ferrioxamine E fe transport via diffusion extracellular to periplasm
   Ferrioxamine-E-fe [extracellular space] <=> Ferrioxamine-E-fe [periplasm]

16. Fusidic acid transport via TolC system
   Fusidic acid [periplasm] + H+ [periplasm] => H+ [cytosol] + Fusidic acid [extracellular space]
   Genes: (WP_077750770.1 and WP_077750771.1 and WP_077753317.1) or (WP_077750770.1 and WP_077750771.1 and WP_077755002.1) or (WP_077750770.1 and WP_077753317.1 and WP_077754197.1) or (WP_077750770.1 and WP_077754197.1 and WP_077755002.1)

17. Guanine transport via diffusion (extracellular to periplasm)
   Guanine [extracellular space] <=> Guanine [periplasm]
   Genes: WP_077755798.1 or WP_077755866.1

18. Hexadecanoate transport via facilitated irreversible diffusion (extracellular to periplasm)
   Hexadecanoate (n-C16:0) [extracellular space] => Hexadecanoate (n-C16:0) [periplasm]
   Genes: WP_077755614.1 or WP_077755726.1

19. Hexadecenoate transport via facilitated irreversible diffusion (extracellular to periplasm)
   Hexadecenoate (n-C16:1) [extracellular space] => Hexadecenoate (n-C16:1) [periplasm]
   Genes: WP_077755614.1 or WP_077755726.1

20. 4-hydroxyphenylacetate transport via diffusion (extracellular to periplasm)
   4-Hydroxyphenylacetate [extracellular space] <=> 4-Hydroxyphenylacetate [periplasm]
   Genes: WP_077754888.1 or WP_077755755.1

21. Isobutyrate transport via diffusion (extracellular to periplasm)
   Isobutyrate [extracellular space] <=> Isobutyrate [periplasm]
   Genes: WP_077755866.1

22. Inosine transport via diffusion (extracellular to periplasm)
   Inosine [extracellular space] <=> Inosine [periplasm]
   Genes: WP_077755798.1

23. Minocycline transport via TolC system
   H+ [periplasm] + Minocycline [periplasm] => H+ [cytosol] + Minocycline [extracellular space]
   Genes: (WP_077750770.1 and WP_077750771.1 and WP_077753317.1) or (WP_077750770.1 and WP_077750771.1 and WP_077755002.1) or (WP_077750770.1 and WP_077753317.1 and WP_077754197.1) or (WP_077750770.1 and WP_077754197.1 and WP_077755002.1)

24. Nitrogen exchange, diffusion (extra-organism to periplasm)
   Nitrogen [extracellular space] <=> Nitrogen [periplasm]
   Genes: WP_077755866.1

25. Octadecanoate transport via facilitated irreversible diffusion (extracellular to periplasm)
   Octadecanoate (n-C18:0) [extracellular space] => Octadecanoate (n-C18:0) [periplasm]
   Genes: WP_077755614.1 or WP_077755726.1

26. Octadecenoate (n-C18:1) transport via facilitated irreversible diffusion (extracellular to periplasm)
   Octadecenoate (n-C18:1) [extracellular space] => Octadecenoate (n-C18:1) [periplasm]
   Genes: WP_077755614.1 or WP_077755726.1

27. Oxalate:Formate antiporter (extracellular to periplasm)
   Oxalate [extracellular space] <=> Oxalate [periplasm]
   Genes: WP_077755866.1

28. Salmochelin S4 Fe III transport via ton system extracellular
   H+ [periplasm] + Salmochelin-S4-Fe-III [extracellular space] => H+ [cytosol] + Salmochelin-S4-Fe-III [periplasm]
   Genes: (WP_077751032.1 and WP_077751033.1 and WP_077752525.1 and WP_077754453.1) or (WP_077751032.1 and WP_077751033.1 and WP_077752530.1 and WP_077754453.1) or (WP_077751032.1 and WP_077751033.1 and WP_077754401.1 and WP_077754453.1) or (WP_077751032.1 and WP_077751033.1 and WP_077754453.1 and WP_077754828.1) or (WP_077751032.1 and WP_077751033.1 and WP_077754453.1 and WP_077754941.1) or (WP_077751032.1 and WP_077751033.1 and WP_077754453.1 and WP_077755609.1)

29. Toluene  outer membrane porin transport
   Toluene [extracellular space] <=> Toluene [periplasm]
   Genes: WP_077755866.1

30. Tetradecanoate transport via facilitated irreversible diffusion (extracellular to periplasm)
   Tetradecanoate (n-C14:0) [extracellular space] => Tetradecanoate (n-C14:0) [periplasm]
   Genes: WP_077755614.1 or WP_077755726.1

31. Tetradecenoate transport via facilitated irreversible diffusion (extracellular to periplasm)
   Tetradecenoate (n-C14:1) [extracellular space] => Tetradecenoate (n-C14:1) [periplasm]
   Genes: WP_077755614.1 or WP_077755726.1

32. Tetracycline transport via TolC system
   H+ [periplasm] + Tetracycline [periplasm] => H+ [cytosol] + Tetracycline [extracellular space]
   Genes: (WP_077750770.1 and WP_077750771.1 and WP_077753317.1) or (WP_077750770.1 and WP_077750771.1 and WP_077755002.1) or (WP_077750770.1 and WP_077753317.1 and WP_077754197.1) or (WP_077750770.1 and WP_077754197.1 and WP_077755002.1)

33. Uridine transport via diffusion (extracellular to periplasm)
   Uridine [extracellular space] <=> Uridine [periplasm]
   Genes: WP_077755798.1

34. Novobiocin transport via diffusion (extracellular to periplasm)
   Novobiocin [extracellular space] <=> Novobiocin [periplasm]
   Genes: none (spontaneous)

35. Novobiocin transport via TolC system
   H+ [periplasm] + Novobiocin [periplasm] => H+ [cytosol] + Novobiocin [extracellular space]
   Genes: (WP_077750770.1 and WP_077750771.1 and WP_077753317.1) or (WP_077750770.1 and WP_077750771.1 and WP_077755002.1) or (WP_077750770.1 and WP_077753317.1 and WP_077754197.1) or (WP_077750770.1 and WP_077754197.1 and WP_077755002.1)

36. Rifampin transport via diffusion (extracellular to periplasm)
   Rifampin [extracellular space] <=> Rifampin [periplasm]
   Genes: none (spontaneous)

37. Rifampin transport via TolC system
   H+ [periplasm] + Rifampin [periplasm] => H+ [cytosol] + Rifampin [extracellular space]
   Genes: (WP_077750770.1 and WP_077750771.1 and WP_077753317.1) or (WP_077750770.1 and WP_077750771.1 and WP_077755002.1) or (WP_077750770.1 and WP_077753317.1 and WP_077754197.1) or (WP_077750770.1 and WP_077754197.1 and WP_077755002.1)

Genes: WP_077755866.1, WP_077755798.1, WP_077751189.1, WP_077750770.1, WP_077750771.1, WP_077753317.1, WP_077755002.1, WP_077754197.1, WP_077755614.1, WP_077755726.1, WP_077751032.1, WP_077751033.1, WP_077752578.1, WP_077752357.1, WP_077754453.1, WP_077752525.1, WP_077754828.1, WP_077754941.1, WP_077754888.1, WP_077755755.1, WP_077752530.1, WP_077754401.1, WP_077755609.1